(R)-pantothenate biosynthesis in Arthrobacter crystallopoietes BAB-32

Class: Cofactor biosynthesis. Proteins placed by automatic annotation (unreviewed entries).

Sub-pathway: (R)-pantoate from 3-methyl-2-oxobutanoate
Step 1 of 2: 3-methyl-2-oxobutanoate hydroxymethyltransferase (EC 2.1.2.11). Genes: panB (D477_010801, N1UUX8)
  (6R)-5,10-methylene-5,6,7,8-tetrahydrofolate + 3-methyl-2-oxobutanoate + H2O = 2-dehydropantoate + (6S)-5,6,7,8-tetrahydrofolate [RHEA:11824]
Step 2 of 2: 2-dehydropantoate 2-reductase (EC 1.1.1.169). Genes: D477_000285 (N1V4E8)
  (R)-pantoate + NADP(+) = 2-dehydropantoate + NADPH + H(+) [RHEA:16233]

Sub-pathway: beta-alanine from L-aspartate
Step 1 of 1: aspartate 1-decarboxylase (EC 4.1.1.11). Genes: panD (D477_012086, N1UU76)
  L-aspartate + H(+) = beta-alanine + CO2 [RHEA:19497]

Sub-pathway: (R)-pantothenate from (R)-pantoate and beta-alanine
Step 1 of 1: pantoate--beta-alanine ligase (AMP-forming) (EC 6.3.2.1). Genes: panC (D477_010871, N1V287)
  (R)-pantoate + beta-alanine + ATP = (R)-pantothenate + AMP + diphosphate + H(+) [RHEA:10912]
